MapMan bin: Nutrient uptake > metal homeostasis > iron > iron storage > iron transporter (VIT)
Species: Aegilops tauschii
Database: MapMan bin assignment (PLAZA 5.0)
Identifier: 25.4.2.4.3
Parent bin: Nutrient uptake > metal homeostasis > iron > iron storage

Genes assigned to this bin (3):
- AET2Gv20740000
- AET5Gv20497800
- AET7Gv21018200
